Protein homeostasis > ubiquitin-proteasome system > ubiquitin-fold protein conjugation > RUB/NEDD8 conjugation (neddylation) > RUB activating E1 heterodimer
Quercus lobata, MapMan bin assignment (PLAZA 5.0)

Identifier: 19.2.2.3.2
Parent bin: Protein homeostasis > ubiquitin-proteasome system > ubiquitin-fold protein conjugation > RUB/NEDD8 conjugation (neddylation)
Child terms with annotated genes: Protein homeostasis > ubiquitin-proteasome system > ubiquitin-fold protein conjugation > RUB/NEDD8 conjugation (neddylation) > RUB activating E1 heterodimer > large component ECR1 (2); Protein homeostasis > ubiquitin-proteasome system > ubiquitin-fold protein conjugation > RUB/NEDD8 conjugation (neddylation) > RUB activating E1 heterodimer > small component AXR1/AXL (1)

Protein homeostasis > ubiquitin-proteasome system > ubiquitin-fold protein conjugation > RUB/NEDD8 conjugation (neddylation) > RUB activating E1 heterodimer > large component ECR1 (2):
ECR1, QL05p054428

Protein homeostasis > ubiquitin-proteasome system > ubiquitin-fold protein conjugation > RUB/NEDD8 conjugation (neddylation) > RUB activating E1 heterodimer > small component AXR1/AXL (1):
LOC115957338
